Inorganic Ion Transport and Metabolism in Corynebacterium humireducens NBRC 106098 DSM 45392
Subsystem of EMBL GEMs Corynebacterium humireducens NBRC 106098 DSM 45392, a genome-scale metabolic model of Corynebacterium humireducens NBRC 106098 DSM 45392. It holds 30 reactions and 13 genes.
The model file names no subsystems; reactions are grouped by the subsystem or pathway that their identifiers have in BiGG, VMH, KEGG or MetaCyc, so a group may be only a fragment of its pathway.

reaction | equation | compartment | EC | gene rule | PMID
Arsenate reductase | Arsenate + 2 Reduced glutathione -> Arsenite + Oxidized glutathione + H2O | cytosol | 1.20.4.1 | WP_040085504.1 | -
Glycosyl transferase | Enterochelin + UDPglucose -> H+ + UDP + Enterobactin monoglycosylated | cytosol | - | - | -
Glycosyl transferase | UDPglucose + Enterobactin monoglycosylated -> H+ + UDP + Salmochelin-S4 | cytosol | - | - | -
FMNH2-dependent monooxygenase (methanesulfonate) | Reduced FMN + Methanesulfonate + O2 -> Formaldehyde + FMN + H+ + H2O + Sulfite | cytosol | 1.14.14.5 | WP_040086590.1 | -
Iron (II) transport via ABC system (periplasm) | ATP [cytosol] + H2O [cytosol] + Fe2+ [periplasm] -> ADP [cytosol] + Fe2+ [cytosol] + H+ [cytosol] + Phosphate [cytosol] | several | - | WP_040085622.1 or WP_040086488.1 or WP_040087554.1 | -
Iron (+2) transport in via permease (no H+) | Fe2+ [periplasm] -> Fe2+ [cytosol] | several | - | WP_040085486.1 | -
Enterochelin transport (secretion periplasm) | Enterochelin [periplasm] + H+ [periplasm] -> H+ [cytosol] + Enterochelin [extracellular space] | several | - | - | -
Mercury (Hg+2) ABC transporter (periplasm) | ATP [cytosol] + H2O [cytosol] + Hg2+ [cytosol] -> ADP [cytosol] + H+ [cytosol] + Phosphate [cytosol] + Hg2+ [periplasm] | several | - | WP_040087727.1 | -
Magnesium (Mg+2) ABC transporter (ubtake, periplasm) | ATP [cytosol] + H2O [cytosol] + Magnesium [periplasm] -> ADP [cytosol] + H+ [cytosol] + Magnesium [cytosol] + Phosphate [cytosol] | several | 3.6.3.2 | WP_040087165.1 | -
Sodium transport out via proton antiport (cytoplasm to periplasm) | Sodium [cytosol] + H+ [periplasm] -> H+ [cytosol] + Sodium [periplasm] | several | - | WP_040086833.1 | -
Ammonia reversible transport (periplasm) | Ammonium [periplasm] <-> Ammonium [cytosol] | several | - | none (spontaneous) | -
Salmochelin S4 transport secretion periplasm | H+ [periplasm] + Salmochelin-S4 [periplasm] -> H+ [cytosol] + Salmochelin-S4 [extracellular space] | several | - | - | -
Cadmium (Cd+2) ABC transporter (periplasm) | ATP [cytosol] + Cadmium [cytosol] + H2O [cytosol] -> ADP [cytosol] + H+ [cytosol] + Phosphate [cytosol] + Cadmium [periplasm] | several | 3.6.3.46 | WP_040087727.1 | -
Cadmium (+2) transport in via permease (no H+) | Cadmium [periplasm] -> Cadmium [cytosol] | several | - | WP_040085486.1 | -
Cadmium (Cd+2) transport out via proton antiport (periplasm) | Cadmium [cytosol] + H+ [periplasm] -> H+ [cytosol] + Cadmium [periplasm] | several | - | WP_040087136.1 | -
Cobalt (Co+2) ABC transporter (periplasm) | ATP [cytosol] + Co2+ [cytosol] + H2O [cytosol] -> ADP [cytosol] + H+ [cytosol] + Phosphate [cytosol] + Co2+ [periplasm] | several | - | WP_040087727.1 or WP_082028395.1 | -
Cobalt transport in via permease (no H+) | Co2+ [periplasm] -> Co2+ [cytosol] | several | - | WP_040085486.1 | -
Cobalt (Co+2) transport out via proton antiport (periplasm) | Co2+ [cytosol] + H+ [periplasm] -> H+ [cytosol] + Co2+ [periplasm] | several | - | WP_040087136.1 | -
Copper (Cu+2) ABC transporter (periplasm) | ATP [cytosol] + Cu2+ [cytosol] + H2O [cytosol] -> ADP [cytosol] + H+ [cytosol] + Phosphate [cytosol] + Cu2+ [periplasm] | several | 3.6.3.4 | WP_040084810.1 or WP_040087727.1 | -
Copper transport in via permease (no H+) | Cu2+ [periplasm] -> Cu2+ [cytosol] | several | - | WP_040085486.1 | -
Potassium transport in via proton symport (periplasm) | H+ [periplasm] + Potassium [periplasm] -> H+ [cytosol] + Potassium [cytosol] | several | - | WP_040085116.1 | -
Potassium transport out via proton antiport (periplasm) | Potassium [cytosol] + H+ [periplasm] -> H+ [cytosol] + Potassium [periplasm] | several | - | WP_040086833.1 | -
Manganese (Mn+2) transport out via proton antiport (periplasm) | Mn2+ [cytosol] + H+ [periplasm] -> H+ [cytosol] + Mn2+ [periplasm] | several | - | WP_040087136.1 | -
Manganese transport in via permease (no H+) | Mn2+ [periplasm] -> Mn2+ [cytosol] | several | - | WP_040085486.1 | -
Nickle (Ni+2) ABC transporter (periplasm) | ATP [cytosol] + H2O [cytosol] + Nickel [cytosol] -> ADP [cytosol] + H+ [cytosol] + Phosphate [cytosol] + Nickel [periplasm] | several | 3.6.3.24 | WP_040087727.1 | -
Nickel (+2) transport in via permease (no H+) | Nickel [periplasm] -> Nickel [cytosol] | several | - | - | -
Nickle (Ni+2) transport out via proton antiport (periplasm) | Nickel [cytosol] + H+ [periplasm] -> H+ [cytosol] + Nickel [periplasm] | several | - | WP_040087136.1 | -
Zinc (Zn+2) ABC transporter, efflux (periplasm) | ATP [cytosol] + H2O [cytosol] + Zinc [cytosol] -> ADP [cytosol] + H+ [cytosol] + Phosphate [cytosol] + Zinc [periplasm] | several | 3.6.3.5 | WP_040084810.1 or WP_040087727.1 | -
Zinc transport in via permease (no H+) | Zinc [periplasm] -> Zinc [cytosol] | several | - | WP_040085486.1 | -
Zinc (Zn+2) transport out via proton antiport (periplasm) | Zinc [cytosol] + H+ [periplasm] -> H+ [cytosol] + Zinc [periplasm] | several | - | WP_040087136.1 | -